UMP biosynthesis via salvage pathway in Natronococcus occultus SP4

Class: Pyrimidine metabolism. Proteins placed by automatic annotation (unreviewed entries).

Sub-pathway: UMP from uracil
Step 1 of 1: uracil phosphoribosyltransferase (EC 2.4.2.9). Genes: upp (Natoc_0041, L0JVP1)
  UMP + diphosphate = 5-phospho-alpha-D-ribose 1-diphosphate + uracil [RHEA:13017]

Sub-pathway: UMP from uridine
Step 1 of 1: uridine/cytidine kinase (EC 2.7.1.48). Genes: Natoc_0419 (L0JW23)
  cytidine + ATP = CMP + ADP + H(+) [RHEA:24674]
  uridine + ATP = UMP + ADP + H(+) [RHEA:16825]
